Pathway: Glycerophospholipid metabolism - Hoeflea sp. IMCC20628
KEGG pathway hoe00564
Organism: Hoeflea sp. IMCC20628 (Prokaryotes > Bacteria > Alphaproteobacteria > Hoeflea)
Genes are placed on KEGG's reference pathway by orthology. The organism may not use every step.
Class: Metabolism > Lipid metabolism

[Phosphatidylcholine (PC) biosynthesis, PE => PC (module M00091, complete in this genome)]
1) Phosphatidylethanolamine => Phosphatidyl-N-methylethanolamine. S-Adenosyl-L-methionine + Phosphatidylethanolamine <=> S-Adenosyl-L-homocysteine + Phosphatidyl-N-methylethanolamine (R02056, EC 2.1.1.17). Catalysed by phosphatidylethanolamine/phosphatidyl-N-methylethanolamine N-methyltransferase: IMCC20628_04153.
2) Phosphatidyl-N-methylethanolamine => Phosphatidyl-N-dimethylethanolamine. S-Adenosyl-L-methionine + Phosphatidyl-N-methylethanolamine <=> S-Adenosyl-L-homocysteine + Phosphatidyl-N-dimethylethanolamine (R03424, EC 2.1.1.71). Catalysed by phosphatidylethanolamine/phosphatidyl-N-methylethanolamine N-methyltransferase: IMCC20628_04153.
3) Phosphatidyl-N-dimethylethanolamine => Phosphatidylcholine. S-Adenosyl-L-methionine + Phosphatidyl-N-dimethylethanolamine <=> S-Adenosyl-L-homocysteine + Phosphatidylcholine (R01320, EC 2.1.1.71). Catalysed by phosphatidylethanolamine/phosphatidyl-N-methylethanolamine N-methyltransferase: IMCC20628_04153.

[Phosphatidylethanolamine (PE) biosynthesis, PA => PS => PE (module M00093, complete in this genome)]
1) Phosphatidate => CDP-diacylglycerol. CTP + Phosphatidate <=> Diphosphate + CDP-diacylglycerol (R01799, EC 2.7.7.41). Catalysed by phosphatidate cytidylyltransferase: IMCC20628_02129.
2) CDP-diacylglycerol => Phosphatidylserine. CDP-diacylglycerol + L-Serine <=> CMP + Phosphatidylserine (R01800, EC 2.7.8.8). Catalysed by CDP-diacylglycerol---serine O-phosphatidyltransferase: IMCC20628_01200.
3) Phosphatidylserine => Phosphatidylethanolamine. Phosphatidylserine <=> Phosphatidylethanolamine + CO2 (R02055, EC 4.1.1.65). Catalysed by phosphatidylserine decarboxylase: IMCC20628_01199.

[Further reactions]
* 1,2-Diacyl-sn-glycerol => Phosphatidate. ATP + 1,2-Diacyl-sn-glycerol <=> ADP + Phosphatidate (R02240, EC 2.7.1.107). Catalysed by diacylglycerol kinase (ATP): IMCC20628_02423.
* 1,2-Diacyl-sn-glycerol => Diacylglycerylhomoserine. 1,2-Diacyl-sn-glycerol + S-Adenosyl-L-methionine <=> Diacylglycerylhomoserine + 5'-Methylthioadenosine (R09072). Catalysed by S-adenosylmethionine-diacylglycerol 3-amino-3-carboxypropyl transferase: IMCC20628_01351.
* Diacylglycerylhomoserine => Diacylglyceryl-N,N,N-trimethylhomoserine. Diacylglycerylhomoserine + 3 S-Adenosyl-L-methionine <=> Diacylglyceryl-N,N,N-trimethylhomoserine + 3 S-Adenosyl-L-homocysteine (R09073). Catalysed by S-adenosylmethionine-diacylgycerolhomoserine-N-methlytransferase: IMCC20628_01350.
* sn-Glycerol 3-phosphate <=> Glycerone phosphate. sn-Glycerol 3-phosphate + NAD+ <=> Glycerone phosphate + NADH + H+ (R00842, EC 1.1.1.94). Catalysed by glycerol-3-phosphate dehydrogenase (NAD(P)+): IMCC20628_00654, IMCC20628_04035.
* 1-Acyl-sn-glycerol 3-phosphate => Phosphatidate. Phosphatidate + CoA <=> 1-Acyl-sn-glycerol 3-phosphate + Acyl-CoA (R02241, EC 2.3.1.51). Catalysed by 1-acyl-sn-glycerol-3-phosphate acyltransferase: IMCC20628_04561.
* sn-Glycerol 3-phosphate <=> Glycerone phosphate. sn-Glycerol 3-phosphate + NADP+ <=> Glycerone phosphate + NADPH + H+ (R00844, EC 1.1.1.94). Catalysed by glycerol-3-phosphate dehydrogenase (NAD(P)+): IMCC20628_00654, IMCC20628_04035.
* sn-Glycerol 3-phosphate <=> Glycerone phosphate. sn-Glycerol 3-phosphate + FAD <=> Glycerone phosphate + FADH2 (R00848, EC 1.1.5.3). Catalysed by glycerol-3-phosphate dehydrogenase: IMCC20628_01093, IMCC20628_01827.
* sn-Glycerol 3-phosphate => 1-Acyl-sn-glycerol 3-phosphate. sn-Glycerol 3-phosphate + Acyl-CoA <=> 1-Acyl-sn-glycerol 3-phosphate + CoA (R00851, EC 2.3.1.15). Catalysed by glycerol-3-phosphate O-acyltransferase: IMCC20628_02271.
* sn-Glycerol 3-phosphate => 1-Acyl-sn-glycerol 3-phosphate. Acyl phosphate + sn-Glycerol 3-phosphate <=> 1-Acyl-sn-glycerol 3-phosphate + Orthophosphate (R12241, EC 2.3.1.275). Catalysed by acyl phosphate:glycerol-3-phosphate acyltransferase: IMCC20628_02309.
* 2-Acyl-sn-glycero-3-phosphoethanolamine => Phosphatidylethanolamine. Acyl-[acyl-carrier protein] + 2-Acyl-sn-glycero-3-phosphoethanolamine <=> Acyl-carrier protein + Phosphatidylethanolamine (R04864, EC 2.3.1.40). Catalysed by acyl-[acyl-carrier-protein]-phospholipid O-acyltransferase / long-chain-fatty-acid--[acyl-carrier-protein] ligase: IMCC20628_01201.
* CDP-diacylglycerol => Phosphatidylglycerophosphate. CDP-diacylglycerol + sn-Glycerol 3-phosphate <=> CMP + Phosphatidylglycerophosphate (R01801, EC 2.7.8.5). Catalysed by CDP-diacylglycerol---glycerol-3-phosphate 3-phosphatidyltransferase: IMCC20628_02433.
* CDP-diacylglycerol + Phosphatidylglycerol => Cardiolipin. Phosphatidylglycerol + CDP-diacylglycerol <=> Cardiolipin + CMP (R02030, EC 2.7.8.41). Catalysed by cardiolipin synthase (CMP-forming): IMCC20628_02409.
* Phosphatidylglycerol => Cardiolipin. Phosphatidylglycerol + Phosphatidylethanolamine <=> Cardiolipin + Ethanolamine (R11062, EC 2.7.8.-). Catalysed by cardiolipin synthase C: IMCC20628_03604, IMCC20628_04842.
* CDP-diacylglycerol => Phosphatidylcholine. CDP-diacylglycerol + Choline <=> CMP + Phosphatidylcholine (R05794, EC 2.7.8.24). Catalysed by phosphatidylcholine synthase: IMCC20628_02062.

[Other genes on the map]
* IMCC20628_00358: lysophospholipase [K01048; EC 3.1.1.5]

[Compounds on the reference map, across all species]
Acyl-CoA; L-Serine; Acetaldehyde; sn-Glycerol 3-phosphate; Glycerone phosphate; Choline; Phosphatidylcholine; Ethanolamine; CDP-diacylglycerol; CDP-choline; Phosphatidylglycerol; Ethanolamine phosphate; Phosphatidylethanolamine; Phosphatidate; CDP-glycerol; CDP-ethanolamine; Choline phosphate; sn-Glycerol 1-phosphate; 1,2-Diacyl-sn-glycerol; sn-Glycero-3-phosphocholine; 1-Acyl-sn-glycerol 3-phosphate; 1-Phosphatidyl-D-myo-inositol; N-Methylethanolamine phosphate; sn-Glycero-3-phosphoethanolamine; Phosphatidyl-N-methylethanolamine; Acetylcholine; Phosphatidylserine; Acylglycerone phosphate; 1-Acylglycerophosphoinositol; L-Serine-phosphoethanolamine; Phosphatidylglycerophosphate; 2-Acyl-sn-glycerol 3-phosphate; 1-Acyl-sn-glycero-3-phosphocholine; 2-Acyl-sn-glycero-3-phosphocholine; Phosphatidyl-N-dimethylethanolamine; 1-Acyl-sn-glycero-3-phosphoethanolamine; 3-(O-Geranylgeranyl)-sn-glycerol 1-phosphate; 2,3-Bis-(O-geranylgeranyl)-sn-glycerol 1-phosphate; 2-Acyl-sn-glycero-3-phosphoethanolamine; 2-Acyl-sn-glycero-3-phosphoserine; Aminoacyl-phosphatidylglycerol; Cardiolipin; Triethanolamine; Diethanolamine; Phosphodimethylethanolamine; CDP-2,3-bis-(O-geranylgeranyl)-sn-glycerol; 1-Acyl-sn-glycero-3-phosphoserine; 1-Acyl-sn-glycero-3-phosphoglycerol; Monolysocardiolipin; Diacylglycerylhomoserine; Diacylglyceryl-N,N,N-trimethylhomoserine; 2,3-Bis-(O-geranylgeranyl)-sn-glycero-1-phospho-L-serine; 2,3-Bis-(O-phytanyl)-sn-glycerol 1-phosphate; Heptaprenylglyceryl phosphate; Heptaprenylglycerol; Diacetylheptaprenylglycerol

[Modules complete in this genome]
* Phosphatidylcholine (PC) biosynthesis, PE => PC (M00091)
* Phosphatidylethanolamine (PE) biosynthesis, PA => PS => PE (M00093)

[Related pathways]
* Glycolysis / Gluconeogenesis; Glycine, serine and threonine metabolism; Glycerolipid metabolism; Inositol phosphate metabolism; Pyruvate metabolism
